Pathway: Integrated stress response (ISR) signaling pathway - Bartonella tribocorum BM1374166
KEGG pathway btx04156
Organism: Bartonella tribocorum BM1374166 (Prokaryotes > Bacteria > Alphaproteobacteria > Bartonella)
Projected from a reference pathway through KEGG orthologs, so not all of it need apply to this organism.
Class: Cellular Processes > Cell growth and death

Genes:
* BM1374166_01543: tRNA-Met [K14230]
* BM1374166_01576: tRNA-Met [K14230]
* BM1374166_01639: tRNA-Met [K14230]
* BM1374166_01805: tRNA-Met [K14230]
* dnaK (BM1374166_00060): molecular chaperone DnaK [K04043]
* groEL (BM1374166_01963): chaperonin GroEL [K04077; EC 5.6.1.7]
